Pathway: Carbon fixation pathways in prokaryotes - Flavobacterium faecale
KEGG pathway ffa00720
Organism: Flavobacterium faecale (Prokaryotes > Bacteria > Bacteroidota > Flavobacterium)
Genes are placed on KEGG's reference pathway by orthology. The organism may not use every step.
Class: Metabolism > Energy metabolism

Carbon fixation is an important pathway for autotrophs living in various environments. Plants and cyanobacteria fix CO2 as organic compounds using solar energy mainly by the reductive pentose phosphate cycle (also called Calvin cycle, Calvin-Benson cycle, or Calvin-Benson-Bassham cycle). There are, at least, five additional carbon fixation pathways known to exist in autotrophic bacteria and archaea, which differ in reducing compounds, energy source, and oxygen sensitivity of enzymes. (i) The reductive citric acid cycle (Arnon-Buchanan cycle) is found in microaerophiles and anaerobes, such as green sulfur bacteria. In one complete turn of this cycle, four molecules of CO2 are fixed by the enzymes that are sensitive to oxygen, resulting in the production of one molecule of oxaloacetate, which is itself an intermediate of the cycle. (ii) The reductive acetyl-CoA pathway (Wood-Ljungdahl pathway) is found in strictly anaerobic bacteria and archaea (Proteobacteria, Planctomycetes, Spirochaetes, and Euryarchaeota), some of which are methane-forming. A bifunctional enzyme, carbon monoxide dehydrogenase/acetyl-CoA synthase, catalyzes the reactions from CO2 to CO and from CO2 to a methyl group, and then to generate acetyl-CoA. (iii) The 3-hydroxypropionate bicycle is found in some green non-sulphur bacteria of the family Chloroflexaceae. In one complete turn of this bicycle, three molecules of bicarbonate are converted into one molecule of pyruvate. In addition, this bicycle provides the secondary benefit of useful intermediates for biosynthesis: acetyl-CoA, glyoxylate, and succinyl-CoA. (iv) The hydroxypropionate-hydroxybutyrate cycle is found in aerobic Crenarchaeota, Acidianus, Metallosphaera, and Sulfolobales. Some of the intermediates and the carboxylation reactions are the same as in the 3-hydroxypropionate bicycle. One complete turn of this cycle generates two molecules of acetyl-CoA, one of which is reutilized in the the cycle and the other is removed for cell material biosynthesis. (v) The dicarboxylate-hydroxybutyrate cycle was named after its intermediates: succinate (a kind of dicarboxylate) and hydroxybutyrate. This cycle has been found only in Ignicoccus hospitals, a strictly anaerobic hyperthermophilic archaea. Recent genome study suggests that this cycle may exist in Desulfurococcales (to which Ignicoccus belongs) and Thermoproteales (a taxon close to the origin of archaea). The first half of the cycle, from acetyl-CoA to succinate-CoA, corresponds to the reductive citric acid cycle and the latter half of the cycle, from succinate-CoA to two molecules of acetyl-CoA, corresponds to the hydroxypropionate-hydroxybutyrate cycle.

Phosphate acetyltransferase-acetate kinase pathway, acetyl-CoA => acetate (module M00579, complete in this genome):
1) Acetyl-CoA <=> Acetyl phosphate. Acetyl-CoA + Orthophosphate <=> CoA + Acetyl phosphate (R00230, EC 2.3.1.8). Catalysed by phosphate acetyltransferase: FFWV33_16165.
2) Acetyl phosphate <=> Acetate. ATP + Acetate <=> ADP + Acetyl phosphate (R00315, EC 2.7.2.1). Catalysed by acetate kinase: FFWV33_16160.

Reductive citrate cycle (Arnon-Buchanan cycle) (module M00173, partly present):
1) Acetyl-CoA => Pyruvate. Reaction R01196 or R10866. No gene is listed for this step.
2) Pyruvate => Phosphoenolpyruvate. Reaction R00199 or R00206. No gene is listed for this step.
3) Phosphoenolpyruvate => Oxaloacetate. Orthophosphate + Oxaloacetate <=> H2O + Phosphoenolpyruvate + CO2 (R00345, EC 4.1.1.31). Catalysed by phosphoenolpyruvate carboxylase: FFWV33_14065.
4) Oxaloacetate => (S)-Malate. (S)-Malate + NAD+ <=> Oxaloacetate + NADH + H+ (R00342, EC 1.1.1.37). Catalysed by malate dehydrogenase: FFWV33_11585.
5) (S)-Malate <=> Fumarate. (S)-Malate <=> Fumarate + H2O (R01082, EC 4.2.1.2). Catalysed by fumarate hydratase, class I: FFWV33_03835; fumarate hydratase, class II: FFWV33_14310.
6) Fumarate <=> Succinate. Quinone + Succinate <=> Hydroquinone + Fumarate (R02164, EC 1.3.5.1). Catalysed by succinate dehydrogenase flavoprotein subunit: sdhA (FFWV33_05685); succinate dehydrogenase iron-sulfur subunit: FFWV33_05690; succinate dehydrogenase cytochrome b subunit: FFWV33_05680.
7) Succinate => Succinyl-CoA. ATP + Succinate + CoA <=> ADP + Orthophosphate + Succinyl-CoA (R00405, EC 6.2.1.5). Catalysed by succinyl-CoA synthetase alpha subunit: FFWV33_13770; succinyl-CoA synthetase beta subunit: FFWV33_11705.
8) Succinyl-CoA => 2-Oxoglutarate. Reaction R01197. No gene is listed for this step.
9) 2-Oxoglutarate => Isocitrate. Isocitrate + NADP+ <=> 2-Oxoglutarate + CO2 + NADPH + H+ (R00267, EC 1.1.1.42). Catalysed by isocitrate dehydrogenase: FFWV33_09255.
10) Isocitrate => cis-Aconitate. Isocitrate <=> cis-Aconitate + H2O (R01900, EC 4.2.1.3). Catalysed by aconitate hydratase 2 / 2-methylisocitrate dehydratase: FFWV33_00105; aconitate hydratase A / 2-methylisocitrate dehydratase: FFWV33_00100.
11) cis-Aconitate => Citrate. Citrate <=> cis-Aconitate + H2O (R01325, EC 4.2.1.3). Catalysed by aconitate hydratase 2 / 2-methylisocitrate dehydratase: FFWV33_00105; aconitate hydratase A / 2-methylisocitrate dehydratase: FFWV33_00100.
12) Citrate => (3S)-Citryl-CoA. Reaction R01322. No gene is listed for this step.
13) (3S)-Citryl-CoA => Oxaloacetate + Acetyl-CoA. Reaction R00354. No gene is listed for this step.

Further reactions:
- Acetyl-CoA => Malonyl-CoA. ATP + Acetyl-CoA + HCO3- <=> ADP + Orthophosphate + Malonyl-CoA (R00742, EC 6.4.1.2). Catalysed by acetyl-CoA carboxylase, biotin carboxylase subunit: FFWV33_05775; acetyl-CoA carboxylase carboxyl transferase subunit alpha: FFWV33_10815; acetyl-CoA carboxylase carboxyl transferase subunit beta: FFWV33_06620; acetyl-CoA carboxylase biotin carboxyl carrier protein: FFWV33_05780.
- (S)-Methylmalonyl-CoA => (R)-Methylmalonyl-CoA. (R)-Methylmalonyl-CoA <=> (S)-Methylmalonyl-CoA (R02765, EC 5.1.99.1). Catalysed by methylmalonyl-CoA/ethylmalonyl-CoA epimerase: FFWV33_05820.
- (R)-Methylmalonyl-CoA <=> Succinyl-CoA (R00833, EC 5.4.99.2). Catalysed by methylmalonyl-CoA mutase: FFWV33_00070, FFWV33_00080.
- Acetoacetyl-CoA => Acetyl-CoA. 2 Acetyl-CoA <=> CoA + Acetoacetyl-CoA (R00238, EC 2.3.1.9). Catalysed by acetyl-CoA C-acetyltransferase: FFWV33_16150.
- 10-Formyltetrahydrofolate => 5,10-Methenyltetrahydrofolate. 5,10-Methenyltetrahydrofolate + H2O <=> 10-Formyltetrahydrofolate + H+ (R01655, EC 3.5.4.9). Catalysed by methylenetetrahydrofolate dehydrogenase (NADP+) / methenyltetrahydrofolate cyclohydrolase: FFWV33_08275.
- 5,10-Methenyltetrahydrofolate => 5,10-Methylenetetrahydrofolate. 5,10-Methylenetetrahydrofolate + NADP+ <=> 5,10-Methenyltetrahydrofolate + NADPH (R01220, EC 1.5.1.5). Catalysed by methylenetetrahydrofolate dehydrogenase (NADP+) / methenyltetrahydrofolate cyclohydrolase: FFWV33_08275.
- 5,10-Methylenetetrahydrofolate => 5-Methyltetrahydrofolate. 5-Methyltetrahydrofolate + NAD+ <=> 5,10-Methylenetetrahydrofolate + NADH + H+ (R07168, EC 1.5.1.54). Catalysed by methylenetetrahydrofolate reductase (NADH): FFWV33_06890.
- Acetate => Acetyl-CoA. ATP + Acetate + CoA <=> AMP + Diphosphate + Acetyl-CoA (R00235, EC 6.2.1.1). Catalysed by acetyl-CoA synthetase: FFWV33_13380.

Modules complete in this genome:
- Phosphate acetyltransferase-acetate kinase pathway, acetyl-CoA => acetate (M00579)
